EMBL GEMs Spiroplasma sabaudiense Ar 1343: Glycolysis / Gluconeogenesis
Organism: Spiroplasma sabaudiense Ar 1343
14 reactions and 19 genes.
The model file names no subsystems; reactions are grouped by the subsystem or pathway that their identifiers have in BiGG, VMH, KEGG or MetaCyc, so a group may be only a fragment of its pathway.

1. Enolase, EC 4.2.1.11
   D-Glycerate 2-phosphate <-> H2O + Phosphoenolpyruvate  (cytosol)
   Genes: WP_025250695.1

2. Pyruvate kinase, EC 2.7.1.40
   ADP + H+ + Phosphoenolpyruvate -> ATP + Pyruvate  (cytosol)
   Genes: WP_025250700.1 or WP_025250703.1

3. L-lactate dehydrogenase, EC 1.1.1.27
   L-Lactate + NAD+ <-> H+ + NADH + Pyruvate  (cytosol)
   Genes: WP_025251468.1

4. Pyruvate dehydrogenase, EC 2.3.1.12
   CoA + NAD+ + Pyruvate -> Acetyl-CoA + CO2 + NADH  (cytosol)
   Genes: (WP_025250792.1 and WP_025250793.1 and WP_025250794.1) or (WP_025250791.1 and WP_025250792.1 and WP_025250793.1 and WP_025250794.1)

5. Glucose 6 phosphate isomerase, EC 5.3.1.9
   Beta D glucose 6 phosphate <-> D-Fructose 6-phosphate  (cytosol)

6. Phosphofructokinase, EC 2.7.1.11
   ATP + D-Fructose 6-phosphate -> ADP + D-Fructose 1,6-bisphosphate + H+  (cytosol)
   Genes: WP_025250699.1

7. Fructose-bisphosphate aldolase, EC 4.1.2.13
   D-Fructose 1,6-bisphosphate <-> Dihydroxyacetone phosphate + Glyceraldehyde 3-phosphate  (cytosol)
   Genes: WP_025251357.1

8. Triose-phosphate isomerase, EC 5.3.1.1
   Dihydroxyacetone phosphate <-> Glyceraldehyde 3-phosphate  (cytosol)
   Genes: WP_025250675.1

9. Glyceraldehyde-3-phosphate dehydrogenase, EC 1.2.1.59
   Glyceraldehyde 3-phosphate + NAD+ + Phosphate <-> 3-Phospho-D-glyceroyl phosphate + H+ + NADH  (cytosol)
   Genes: WP_025251222.1

10. Phosphoglycerate kinase, EC 2.7.2.3
   3-Phospho-D-glycerate + ATP <-> 3-Phospho-D-glyceroyl phosphate + ADP  (cytosol)
   Genes: WP_025250675.1 or WP_025251221.1

11. Glucose-6-phosphate isomerase, EC 5.3.1.9
   D-Glucose 6-phosphate <-> D-Fructose 6-phosphate  (cytosol)
   Genes: WP_025251166.1

12. Phosphoglycerate mutase, EC 5.4.2.12
   D-Glycerate 2-phosphate <-> 3-Phospho-D-glycerate  (cytosol)
   Genes: WP_025250677.1

13. Glucose-6-phosphate phosphatase, EC 3.1.3.9
   D-Glucose 6-phosphate + H2O -> D-Glucose + Phosphate  (cytosol)
   Genes: WP_025250748.1 or WP_025250890.1

14. Hexokinase (D-glucose:ATP), EC 2.7.1.2
   ATP + D-Glucose -> ADP + D-Glucose 6-phosphate + H+  (cytosol)
   Genes: WP_025250952.1 or WP_025251052.1